Carbohydrate-active enzymes of one genome, by CAZy family (locus or protein name [GenBank protein]).
Glycoside Hydrolases (GH) in 19 proteins; GlycosylTransferases (GT) in 36 proteins; Carbohydrate Esterases (CE) in 5 proteins; Carbohydrate-Binding Modules (CBM) in 3 proteins

GH1
  B7P23_14280 (fragment) [ARV65967.1]
GH3
  B7P23_14230 [ARV65959.1]
GH13
  B7P23_02530 [ARV63837.1]
  B7P23_08455 [ARV64924.1]
  B7P23_06800 [ARV64617.1]
  B7P23_01580 [ARV66218.1]
GH15
  B7P23_01765 [ARV63698.1]
GH32
  B7P23_07345 [ARV64722.1]
GH33
  B7P23_15235 [ARV66138.1]
  B7P23_05095 [ARV64311.1]
GH76
  B7P23_14635 [ARV66342.1]
GH77
  B7P23_01610 [ARV63671.1]
GHnc
  B7P23_08370 [ARV64912.1]
  B7P23_08045 [ARV64853.1]
  B7P23_08810 [ARV64988.1]
  B7P23_08730 [ARV64974.1]
GT2
  B7P23_07735 [ARV64796.1]
  B7P23_09255 [ARV65064.1]
  B7P23_11250 [ARV65425.1]
  B7P23_11940 [ARV65549.1]
  B7P23_09780 [ARV65161.1]
  B7P23_11110 [ARV65403.1]
  B7P23_14085 [ARV65931.1]
  B7P23_12290 [ARV66317.1]
  B7P23_11080 [ARV65398.1]
  B7P23_11260 [ARV65427.1]
  B7P23_05485 [ARV64382.1]
  B7P23_00765 (fragment) [ARV63519.1]
GT4
  B7P23_10565 [ARV65306.1]
  B7P23_10900 [ARV65367.1]
  B7P23_14190 [ARV65952.1]
  B7P23_04555 [ARV64209.1]
  B7P23_02185 [ARV63770.1]
  B7P23_11135 [ARV66305.1]
  B7P23_07340 [ARV64721.1]
GT20
  B7P23_15360 [ARV66159.1]
GT28
  B7P23_02325 [ARV63796.1]
GT35
  B7P23_02685 [ARV63866.1]
  B7P23_06380 [ARV64546.1]
GT39
  B7P23_08450 [ARV64923.1]
GT51
  B7P23_13545 [ARV65839.1]
  B7P23_11495 [ARV65471.1]
GT53
  B7P23_11995 [ARV66311.1]
GT81
  B7P23_07365 [ARV64726.1]
GT85
  B7P23_11990 [ARV65559.1]
GT87
  B7P23_02230 [ARV63779.1]
  B7P23_02235 [ARV63780.1]
GT87+GT87
  B7P23_02215 [ARV63776.1]
GT89
  B7P23_14100 [ARV65934.1]
GT119
  B7P23_02320 [ARV63795.1]
  B7P23_12740 [ARV65689.1]
GTnc
  B7P23_10660 [ARV65323.1]
CE1
  B7P23_14105 [ARV65935.1]
  B7P23_14115 [ARV65937.1]
CE9
  B7P23_15260 [ARV66352.1]
CE14
  B7P23_07970 [ARV66276.1]
  B7P23_07425 [ARV64738.1]
CBM48+GH13
  B7P23_06805 [ARV64618.1]
  B7P23_02585 [ARV63847.1]
  B7P23_02490 [ARV63829.1]

The entry described above is Corynebacterium glutamicum TQ2223.